Polyunsaturated fatty acid biosynthesis in Gossypium gossypioides

Class: Lipid metabolism. Proteins placed by automatic annotation (unreviewed entries).

Other members. Genes: Gogos_018146 (A0A7J9BCZ8), Gogos_018727 (A0A7J9BEY0), Gogos_018145 (A0A7J9BF11), Gogos_004019 (A0A7J9CNU9), Gogos_001495 (A0A7J9CVY8)
